Salmonella enterica SA20035215
==============================

Carbohydrate-active enzymes of this genome, by CAZy family (locus or protein name [GenBank protein]).
Taxonomy ID: 28901
Lineage: cellular organisms; Bacteria; Pseudomonadati; Pseudomonadota; Gammaproteobacteria; Enterobacterales; Enterobacteriaceae; Salmonella
Glycoside Hydrolases (GH) in 50 proteins; GlycosylTransferases (GT) in 43 proteins; Carbohydrate Esterases (CE) in 3 proteins; Carbohydrate-Binding Modules (CBM) in 12 proteins

GH1 (2): CHD02_13715 [ASO42971.1]; CHD02_09720 [ASO42247.1]
GH3 (2): CHD02_17780 [ASO43712.1]; CHD02_23275 [ASO44704.1]
GH4 (2): CHD02_22575 [ASO44582.1]; CHD02_07020 [ASO41769.1]
GH8 (1): CHD02_10705 [ASO45042.1]
GH13 (4): CHD02_06160 (TreC) [ASO41615.1]; CHD02_10430 [ASO42377.1]; CHD02_21280 (TreY) [ASO44339.1]; CHD02_19055 [ASO43936.1]
GH18 (1): CHD02_22760 (fragment) [ASO44615.1]
GH18+CBM5 (1): CHD02_05060 [ASO41422.1]
GH19+CBM73 (1): CHD02_03885 [ASO41202.1]
GH23 (6): CHD02_15685 [ASO43325.1]; CHD02_05240 [ASO41457.1]; CHD02_13370 [ASO42909.1]; CHD02_14700 [ASO43151.1]; CHD02_07465 [ASO41850.1]; CHD02_19880 (EmtA) [ASO44085.1]
GH23+CBM50+CBM50 (1): CHD02_03750 [ASO41181.1]
GH24 (1): CHD02_10770 (fragment) [ASO42438.1]
GH30 (1): CHD02_06285 [ASO41640.1]
GH31 (3): CHD02_09910 [ASO42277.1]; CHD02_04945 [ASO41400.1]; CHD02_08490 [ASO42033.1]
GH33 (1): CHD02_22990 [ASO44656.1]
GH37 (2): CHD02_10780 (TreF) [ASO42440.1]; CHD02_19895 (TreA) [ASO44088.1]
GH43 (1): CHD02_04375 [ASO41296.1]
GH73 (2): CHD02_10435 [ASO42378.1]; CHD02_23420 (FlgJ) [ASO44731.1]
GH77 (1): CHD02_11225 [ASO42523.1]
GH102 (1): CHD02_14065 [ASO43035.1]
GH103 (1): CHD02_14940 [ASO43199.1]
GH104 (1): CHD02_03210 [ASO41089.1]
GH105 (1): CHD02_19315 [ASO43983.1]
GH108 (1): CHD02_05070 [ASO41424.1]
GH127 (1): CHD02_10355 [ASO42362.1]
GH186 (2): CHD02_23590 (MdoG) [ASO45144.1]; CHD02_20920 (MdoD) [ASO44271.1]
GHnc (4): CHD02_25820 [ASO45361.1]; CHD02_09585 [ASO42220.1]; CHD02_05770 [ASO41546.1]; CHD02_23325 [ASO44713.1]
GT1 (1): CHD02_15265 [ASO43257.1]
GT2 (10): CHD02_16615 (fragment) [ASO43493.1]; CHD02_18295 [ASO43805.1]; CHD02_10695 (BcsA) [ASO42424.1]; CHD02_07540 [ASO41865.1]; CHD02_18165 (WcaE) [ASO43781.1]; CHD02_17135 [ASO43590.1]; CHD02_01820 [ASO40830.1]; CHD02_10210 [ASO42333.1]; CHD02_23585 [ASO44762.1]; CHD02_18145 [ASO43777.1]
GT4 (7): CHD02_10135 [ASO42318.1]; CHD02_18220 (WcaL) [ASO43792.1]; CHD02_18190 (WcaI) [ASO43786.1]; CHD02_18155 (WcaC) [ASO43779.1]; CHD02_10150 [ASO42321.1]; CHD02_10175 [ASO42326.1]; CHD02_18290 [ASO43804.1]
GT5 (1): CHD02_11125 [ASO42505.1]
GT8 (2): CHD02_10160 [ASO42323.1]; CHD02_10155 [ASO42322.1]
GT9 (3): CHD02_10185 [ASO42328.1]; CHD02_10190 [ASO42329.1]; CHD02_10130 [ASO42317.1]
GT19 (1): CHD02_03905 [ASO41206.1]
GT20 (1): CHD02_19230 [ASO43966.1]
GT26 (1): CHD02_08965 [ASO42114.1]
GT28 (1): CHD02_04490 (MurG) [ASO41318.1]
GT30 (1): CHD02_10125 [ASO42316.1]
GT35 (2): CHD02_11220 [ASO42522.1]; CHD02_11130 [ASO42506.1]
GT51 (4): CHD02_15875 [ASO43362.1]; CHD02_12200 [ASO42703.1]; CHD02_04125 (MrcB) [ASO41248.1]; CHD02_11330 [ASO42543.1]
GT56 (1): CHD02_08975 [ASO42116.1]
GT73 (1): CHD02_10170 [ASO42325.1]
GT83 (1): CHD02_17120 [ASO43587.1]
GT119 (2): CHD02_04495 [ASO41319.1]; CHD02_01390 [ASO40749.1]
GT120 (1): CHD02_08970 [ASO42115.1]
GT121 (1): CHD02_10180 [ASO42327.1]
GTnc (1): CHD02_07775 [ASO41905.1]
CE8 (1): CHD02_00685 [ASO40633.1]
CE9 (1): CHD02_01160 [ASO40714.1]
CE11 (1): CHD02_04460 [ASO41312.1]
CBM34+GH13 (1): CHD02_02630 [ASO40981.1]
CBM48+GH13 (4): CHD02_21275 (TreZ) [ASO44338.1]; CHD02_11115 (GlgX) [ASO42503.1]; CHD02_21285 (GlgX) [ASO44340.1]; CHD02_11110 (GlgB) [ASO42502.1]
CBM50 (4): CHD02_15155 [ASO43235.1]; CHD02_19430 [ASO44003.1]; CHD02_13795 [ASO42986.1]; CHD02_14440 (NlpD) [ASO43103.1]